MapMan bin: RNA biosynthesis > transcriptional regulation > transcriptional co-regulator (Pirin)
Species: Gossypium hirsutum
Database: MapMan bin assignment (PLAZA 5.0)
Identifier: 15.5.54
Parent bin: RNA biosynthesis > transcriptional regulation

Genes assigned to this bin (6):
Gohir.D05G377700, Gohir.D10G130600, Gohir.A01G085800, Gohir.A04G010300, Gohir.D01G072100, Gohir.A10G136000
